Protoporphyrin-IX biosynthesis in Luteitalea pratensis

Class: Porphyrin-containing compound metabolism. Proteins placed by automatic annotation (unreviewed entries).

Sub-pathway: 5-aminolevulinate from L-glutamyl-tRNA(Glu)
Step 1 of 2: glutamyl-tRNA reductase (EC 1.2.1.70). Genes: hemA (LuPra_05949, A0A143PWS7)
  (S)-4-amino-5-oxopentanoate + tRNA(Glu) + NADP(+) = L-glutamyl-tRNA(Glu) + NADPH + H(+) [RHEA:12344]
Step 2 of 2: glutamate-1-semialdehyde 2,1-aminomutase (EC 5.4.3.8). Genes: hemL2 (LuPra_05953, A0A143PVR4)
  (S)-4-amino-5-oxopentanoate = 5-aminolevulinate [RHEA:14265]

Sub-pathway: coproporphyrinogen-III from 5-aminolevulinate
Step 1 of 4: porphobilinogen synthase (EC 4.2.1.24). Genes: hemB (LuPra_05952, A0A143PWC0)
  2 5-aminolevulinate = porphobilinogen + 2 H2O + H(+) [RHEA:24064]
Step 4 of 4: uroporphyrinogen decarboxylase (EC 4.1.1.37). Genes: hemE (LuPra_03870, A0A143PPU9)
  uroporphyrinogen III + 4 H(+) = coproporphyrinogen III + 4 CO2 [RHEA:19865]

Sub-pathway: protoporphyrinogen-IX from coproporphyrinogen-III (AdoMet route)
Step 1 of 1: coproporphyrinogen dehydrogenase (EC 1.3.98.3). Genes: hemN_1 (LuPra_01815, A0A143PJC7)
  coproporphyrinogen III + 2 S-adenosyl-L-methionine = protoporphyrinogen IX + 2 5'-deoxyadenosine + 2 L-methionine + 2 CO2 [RHEA:15425]
